Multi-process regulation > SnRK1-kinase regulatory system > SnRK1 protein kinase complex > catalytic subunit alpha
Manihot esculenta, MapMan bin assignment (MapMan store resource 540)

Identifier: 27.3.1.1
Parent bin: Multi-process regulation > SnRK1-kinase regulatory system > SnRK1 protein kinase complex

Genes assigned to this bin (2):
- LOC110609235 (SNF1-related protein kinase catalytic subunit alpha KIN10)
- LOC110630541 (SNF1-related protein kinase catalytic subunit alpha KIN10)
